MapMan bin: Protein modification > hydroxylation
Species: Lotus japonicus
Database: MapMan bin assignment (PLAZA 5.0)
Identifier: 18.9
Parent bin: Protein modification
Child terms with annotated genes: Protein modification > hydroxylation > prolyl hydroxylase (11)

Protein modification > hydroxylation > prolyl hydroxylase (11):
- Lj1g0024844
- Lj2g0004896
- Lj2g0021269
- Lj2g0022034
- Lj2g0024628
- Lj4g0000651
- Lj4g0002280
- Lj4g0010025
- Lj5g0004793
- Lj5g0027422
- Lj6g0021208
